Lipoprotein biosynthesis (N-acyl transfer) in Frigidibacter albus

Class: Protein modification. Proteins placed by automatic annotation (unreviewed entries).

Member: apolipoprotein N-acyltransferase (EC 2.3.1.269). Genes: lnt (GS660_14095, A0A6L8VKX6)
  N-terminal S-1,2-diacyl-sn-glyceryl-L-cysteinyl-[lipoprotein] + a glycerophospholipid = N-acyl-S-1,2-diacyl-sn-glyceryl-L-cysteinyl-[lipoprotein] + a 2-acyl-sn-glycero-3-phospholipid + H(+) [RHEA:48228]
